Gut microbiome atlas model msp_0515: Nitrotoluene degradation
Organism: unclassified Clostridium (metagenomic species pangenome msp_0515)
3 reactions.
The model file names no subsystems; reactions are grouped by the subsystem or pathway that their identifiers have in BiGG, VMH, KEGG or MetaCyc, so a group may be only a fragment of its pathway.

reaction | equation | compartment | EC | gene rule | PMID
rxn07804 | 2 NADPH + 2 H+ + Trinitrotoluene → H2O + 2 NADP + 4-Hydroxylamino-2,6-dinitrotoluene | cytosol | 1.-.-.- | - | -
rxn07807 | 2 NADH + 2 H+ + Trinitrotoluene → H2O + 2 NAD + 4-Hydroxylamino-2,6-dinitrotoluene | cytosol | 1.-.-.- | - | -
rxn07832 | 2 NADH + 2 H+ + Trinitrotoluene ⇌ H2O + 2 NAD + 2-Hydroxylamino-4,6-dinitrotoluene | cytosol | 1.-.-.- | - | -